Organism: Homo sapiens

Components:
- TRAP1 (Heat shock protein 75 kDa, mitochondrial, UniProt Q12931)
- DND1 (Dead end protein homolog 1, UniProt Q8IYX4)

hu.MAP: huMAP3_13641.1
Evidence: machine learning method evidence used in automatic assertion (ECO:0008004)

Complex: Predicted complex DND1-TRAP1
Complex Portal accession: CPX-12874